EMBL GEMs Porphyrobacter tepidarius DSM 10594, a genome-scale metabolic model of Porphyrobacter tepidarius DSM 10594: subsystems with one or two reactions
The model file names no subsystems; reactions are grouped by the subsystem or pathway that their identifiers have in BiGG, VMH, KEGG or MetaCyc, so a group may be only a fragment of its pathway.

- CoA + 3-Oxoadipyl-CoA => Acetyl-CoA + Succinyl-CoA in the cytosol. 3-oxoadipyl-CoA thiolase (EC 2.3.1.174), encoded by WP_086619318.1.
Subsystem: Benzoate degradation

- 4-Aminobutanal + H2O + NADP+ => 4-Aminobutanoate + 2 H+ + NADPH in the cytosol. 4-Aminobutyraldehyde:NAD+ oxidoreductase (EC 1.2.1.3), encoded by WP_086619674.1.
Subsystem: Urea cycle and metabolism of amino groups

- N-Acetyl-D-glucosamine 6-phosphate <=> N-Acetyl-D-glucosamine 1-phosphate in the cytosol. Phosphoacetylglucosamine mutase (EC 5.4.2.3), no gene assigned.
Subsystem: Aminosugars metabolism

- (S)-2-Acetolactate + H+ => CO2 + R Acetoin in the cytosol. Acetolactate decarboxylase (EC 4.1.1.5), no gene assigned.
Subsystem: Carbohydrate Metabolism

- AMP + Inorganic triphosphate <=> ADP + Diphosphate in the cytosol. Adenylate kinase (Inorganic triphosphate) (EC 2.7.4.3), encoded by WP_086617379.1.
- ATP + Ammonium + UTP => ADP + CTP + 2 H+ + Phosphate in the cytosol. CTP synthase  NH3 (EC 6.3.4.2), encoded by WP_086619908.1.
Subsystem: Nucleotide Metabolism

- DAMP + DATP <=> 2 DADP in the cytosol. Adenylate kinase (d form), encoded by WP_086617379.1.
- ATP + H+ + Sulfate => Adenosine 5'-phosphosulfate + Diphosphate in the cytosol. Sulfate adenylyltransferase (EC 2.7.7.4), encoded by WP_086617530.1 and WP_086617531.1.
Subsystem: Nucleotides

- 5-amino-1-(5-phospho-D-ribosyl)imidazole + H2O => 4-Amino-5-hydroxymethyl-2-methylpyrimidine + Glycolaldehyde + 0.5 O2 + Phosphate in the cytosol. 4 amino 5 hydroxymethyl 2 methylpyrimidine synthetase, encoded by WP_086618963.1.
Subsystem: Coenzymes and prosthetic groups

- 5-amino-1-(5-phospho-D-ribosyl)imidazole + ATP + CO2 + H2O => 5-amino-1-(5-phospho-D-ribosyl)imidazole-4-carboxylate + ADP + 2 H+ + Phosphate in the cytosol. Phosphoribosylaminoimidazole carboxylase  ATP dependent, encoded by WP_086617698.1 and WP_086617699.1.
Subsystem: Purine metabolism (De novo)

- NAD+ + Dihydrolipoamide => H+ + NADH + Lipoamide in the cytosol. Pyruvate dehydrogenase (dihydrolipoamide dehydrogenase) reversible (EC 1.8.1.4), encoded by WP_086617369.1.
- 2-Oxoglutarate + H+ + Lipoamide <=> CO2 + S Succinyldihydrolipoamide in the cytosol. Oxoglutarate dehydrogenase (lipoamide) (EC 1.2.4.2), encoded by WP_086617367.1.
Subsystem: TCA cycle

- D-Glyceraldehyde + H+ + NADPH => Glycerol + NADP+ in the cytosol. Alcohol dehydrogenase  glycerol  NADP (EC 1.1.1.72), encoded by WP_086616678.1 or WP_086617100.1.
- D-Glyceraldehyde + H2O + NAD+ => (R)-Glycerate + 2 H+ + NADH in the cytosol. D-Glyceraldehyde dehydrogenase (EC 1.2.1.3), encoded by WP_086619030.1 or WP_086619674.1.
Subsystem: Glycerolipid metabolism

- Hydrogen peroxide + Methanol => Formaldehyde + 2 H2O in the cytosol. Peroxidase (multiple substrates) (EC 1.11.1.7), encoded by WP_086619077.1.
- Formaldehyde + H2O + NAD+ => Formate + 2 H+ + NADH in the cytosol. Aldehyde dehydrogenase  formaldehyde  NAD (EC 1.2.1.46), encoded by WP_086616667.1 or WP_086618935.1 or WP_086619030.1.
Subsystem: Redox Metabolism

- Betaine aldehyde + H2O + NAD+ => Glycine betaine + 2 H+ + NADH in the cytosol. Betaine-aldehyde dehydrogenase (EC 1.2.1.8), encoded by WP_086619030.1.
Subsystem: Glycine, serine and threonine metabolism

- Betaine aldehyde + H2O + NADP+ => Glycine betaine + 2 H+ + NADPH in the cytosol. Betaine-aldehyde dehydrogenase (EC 1.2.1.8), encoded by WP_086619030.1.
Subsystem: Alternate Carbon and Nitrogen source, Amines and Polyamines Metabolism

- CoA + 4 H+ + O-Succinylbenzoyl-CoA <=> Succinyl-CoA + Benzoyl-CoA in the cytosol. Benzoylsuccinyl-CoA thiolase, no gene assigned.
- 4 H+ + Succinyl-CoA + Benzoate <=> Succinate + Benzoyl-CoA in the cytosol. Succinyl:benzoate CoA transferase, no gene assigned.
Subsystem: Aromatic Compound degradation

- Choline + NAD+ => Betaine aldehyde + H+ + NADH in the cytosol. Choline dehydrogenase (EC 1.1.1.1), encoded by WP_086618726.1.
- L-Alanine + Reduced glutathione => Cys-Gly + 5 L Glutamyl L alanine in the cytosol. G glutamyltransferase (EC 2.3.2.2), no gene assigned.
Subsystem: Other Amino Acid Metabolism

- ATP + Deoxyadenosine => ADP + DAMP + H+ in the cytosol. Deoxyadenosine kinase (EC 2.7.1.76), no gene assigned.
- ATP + Deoxyguanosine => ADP + DGMP + H+ in the cytosol. Deoxyguanosine kinase (EC 2.7.1.113, 2.7.1.145, 2.7.1.74), no gene assigned.
Subsystem: Purine metabolism

- CTP + H+ + H2O => Ammonium + UTP in the cytosol. DCTP deaminase (EC 3.5.4.13), encoded by WP_086618015.1.
Subsystem: Pyrimidine metabolism

- 2-Dehydro-3-deoxy-D-gluconate [extracellular space] + H+ [extracellular space] <=> 2-Dehydro-3-deoxy-D-gluconate [cytosol] + H+ [cytosol]. 2-dehydro-3-deoxy-D-gluconate transport via proton symport, reversible, no gene assigned.
- H+ [extracellular space] + D-Sorbitol [extracellular space] => H+ [cytosol] + D-Sorbitol [cytosol]. D sorbitol transport in via proton symport, encoded by WP_051220900.1.
Subsystem: Secondary transporters

- Dihydroneopterin => Glycolaldehyde + 2 Amino 4 hydroxy 6 hydroxymethyl 7 8 dihydropteridine in the cytosol. Dihydroneopterin aldolase, no gene assigned.
- 4-Aminobenzoate + 2 Amino 4 hydroxy 6 hydroxymethyl 7 8 dihydropteridine => Dihydropteroate + H2O in the cytosol. Dihydropteroate synthase, encoded by WP_086619533.1.
Subsystem: Folate biosynthesis

- GTP + 3 H2O => Formate + 2 H+ + Diphosphate + 2 5 Diamino 6 hydroxy 4 5 phosphoribosylamino pyrimidine in the cytosol. GTP cyclohydrolase II, encoded by WP_086618442.1 or WP_086619310.1.
- H+ + H2O + 2 5 Diamino 6 hydroxy 4 5 phosphoribosylamino pyrimidine => 5-Amino-6-(5'-phosphoribosylamino)uracil + Ammonium in the cytosol. Diaminohydroxyphosphoribosylaminopyrimidine deaminase, no gene assigned.
Subsystem: Riboflavin metabolism

- H+ + NADH + 6,7-Dihydrobiopterin => NAD+ + Tetrahydrobiopterin in the cytosol. 6,7-dihydropteridine reductase (EC 1.5.1.34), no gene assigned.
Subsystem: Tetrahydrobiopterin

- CO2 + H+ + Ferredoxin (reduced form 4:2) => Formate + Ferredoxin (oxidized form 4:2) in the cytosol. Formate Dehydrogenase(Ferredoxin dependent), encoded by WP_086618861.1.
Subsystem: Wood Ljungadhl Pathway

- 2 Fe3+ [extracellular space] + Ubiquinol [cytosol] => 2 Fe2+ [extracellular space] + 2 H+ [extracellular space] + Ubiquinone [cytosol]. Quinon:iron(III) oxidoreductase, no gene assigned.
- 3 H+ [cytosol] + NADH [cytosol] + Ubiquinone [cytosol] => NAD+ [cytosol] + 2 H+ [extracellular space] + Ubiquinol [cytosol]. NADH dehydrogenase, encoded by WP_086617831.1.
Subsystem: Energy Metabolism

- FMN + H+ + NADPH => NADP+ + Flavin mononucleotide reduced in the cytosol. FMN reductase  NADPH dependent, no gene assigned.
Subsystem: Membrane bioenergetics

- 5 L Glutamyl L alanine => L-Alanine + 5-Oxoproline in the cytosol. GGLUCT2, no gene assigned.
Subsystem: Membrane Metabolism

- 4-Aminobutanoate [cytosol] + L-Glutamate [extracellular space] <=> L-Glutamate [cytosol] + 4-Aminobutanoate [extracellular space]. 4-aminobutyrate/glutamate antiport, no gene assigned.
Subsystem: Putative Transporters

- Glyoxylate + H2O + NAD+ => 2 H+ + NADH + Oxalate in the cytosol. Glyoxylate oxidase, encoded by WP_086619030.1 or WP_086619674.1.
- Glyoxylate + L-Serine <=> Glycine + Hydroxypyruvate in the cytosol. Serine-glyoxilate aminotransferase (EC 2.6.1.45), no gene assigned.
Subsystem: Glyoxylate and dicarboxylate metabolism

- (R)-S-Lactoylglutathione <=> Reduced glutathione + Methylglyoxal in the cytosol. Glyoxalase I; Ni-dependent (EC 4.4.1.5), encoded by WP_086616888.1.
Subsystem: Calvin cycle/Pentose phosphate pathway

- 2 Reduced glutathione + Hydrogen peroxide => Oxidized glutathione + 2 H2O in the cytosol. Glutathione peridoxase (EC 1.11.1.9), encoded by WP_086617233.1.
- ATP + 2 H2O + 5-Oxoproline => ADP + L-Glutamate + H+ + Phosphate in the cytosol. 5-Oxoproline amidohydrolase (ATP-hydrolysing) (ir) (EC 3.5.2.9), encoded by WP_086616695.1 or WP_086617117.1.
Subsystem: Glutathione metabolism

- Hydroxymethylglutaryl CoA => Acetoacetate + Acetyl-CoA in the cytosol. Hydroxymethylglutaryl-CoA lyase (EC 4.1.3.4), encoded by WP_086616697.1 or WP_086617633.1.
Subsystem: Terpenoid backbone biosynthesis

- Potassium [cytosol] + H+ [extracellular space] => H+ [cytosol] + Potassium [extracellular space]. Potassium transport out via proton antiport, encoded by WP_086618775.1 or WP_086618777.1 or WP_086618780.1 or WP_086618783.1.
Subsystem: Channel-type facilitator

- 14 H2O + Laminarin (n=30 repeat units, beta -1,3 glc) => 15 Laminaribiose in the extracellular space. Laminarinase (extracellular), encoded by WP_086619664.1.
Subsystem: Laminarine Metabolism

- H2O + Maltose => 2 D-Glucose in the cytosol. Alpha glucosidase (EC 3.2.1.20), encoded by WP_086616637.1.
Subsystem: Starch and sucrose metabolism

- D-Glucose 6-phosphate => 1D-myo-Inositol 1-phosphate in the cytosol. Myo Inositol 1 phosphate synthase (EC 5.5.1.4), encoded by WP_086616778.1 or WP_086617726.1.
Subsystem: Inositol phosphate metabolism

- CoA + NAD+ + Propanal <=> H+ + NADH + Propanoyl-CoA in the cytosol. Methylmalonate-semialdehyde dehydrogenase (propanol) (EC 1.2.1.87), encoded by WP_086617147.1.
Subsystem: 1 2 Propanediol Catabolism

- CoA + Malonate semialdehyde + NAD+ => Acetyl-CoA + CO2 + NADH in the cytosol. Methylmalonate-semialdehyde dehydrogenase (malonic semialdehyde) (EC 1.2.1.27), encoded by WP_086617147.1.
Subsystem: Inositol Metabolism

- CoA + NAD+ + (S)-Methylmalonate semialdehyde => CO2 + NADH + Propanoyl-CoA in the cytosol. (S)-Methylmalonate semialdehyde:NAD+ oxidoreductase (CoA-propanoylating) (EC 1.2.1.27), no gene assigned.
Subsystem: Propanoate metabolism

- ATP + Deamino-NAD+ + L-Glutamine + H2O => AMP + L-Glutamate + H+ + NAD+ + Diphosphate in the cytosol. Nicotinate-mononucleotide adenylyltransferase (EC 6.3.5.1), encoded by WP_086617421.1.
Subsystem: NAD Metabolism

- H+ + Ammonia <=> Ammonium in the cytosol. Ammomnium proton dissociation, spontaneous (no gene).
Subsystem: Other

- ATP + H2O => ADP + H+ + Phosphate in the cytosol. Nucleoside-triphosphatase (ATP) (EC 3.6.4.9), encoded by WP_086617655.1 or WP_086618357.1.
- ATP + H2O => ADP + H+ + Phosphate in the cytosol. ATP maintenance requirement (EC 3.6.1.15, 3.6.1.3, 3.6.1.5), spontaneous (no gene).
Subsystem: Biomass and maintenance functions

- O2 + L-Phenylalanine + Tetrahydrobiopterin => H2O + L-Tyrosine + 6,7-Dihydrobiopterin in the cytosol. L-Phenylalanine,tetrahydrobiopterin:oxygen oxidoreductase (4-hydroxylating) Phenylalanine, tyrosine and tryptophan biosynthesis EC:1.14.16.1, encoded by WP_086619374.1.
Subsystem: Homogentisate Pathway

- H2O + Phosphatidylethanolamine (dihexadecanoyl, n-C16:0) => 2-Acyl-sn-glycero-3-phosphoethanolamine (n-C16:0) + H+ + Hexadecanoate (n-C16:0) in the cytosol. PLIPA1E160 (EC 3.1.1.32), no gene assigned.
- H2O + Phosphatidylethanolamine (dioctadecanoyl, n-C18:0) => 2-Acyl-sn-glycero-3-phosphoethanolamine (n-C18:0) + H+ + Octadecanoate (n-C18:0) in the cytosol. PLIPA1E180 (EC 3.1.1.32), no gene assigned.
Subsystem: Fatty Acid Metabolism

- ATP + Diphosphate => ADP + Inorganic triphosphate in the cytosol. Polyphosphate kinase, encoded by WP_086616690.1 or WP_086619319.1.
- ATP + Phosphate => ADP + Diphosphate in the cytosol. Polyphosphate kinase, encoded by WP_086619319.1.
Subsystem: Respiration

- D-4'-Phosphopantothenate + ATP + L-Cysteine => N-((R)-4-Phosphopantothenoyl)-L-cysteine + AMP + H+ + Diphosphate in the cytosol. 4'-Phosphopantothenate:L-cysteine ligase (EC 6.3.2.5), encoded by WP_086617483.1.
Subsystem: CoA Biosynthesis

- H+ + NADPH + Succinyl-CoA <=> CoA + NADP+ + Succinic semialdehyde in the cytosol. Succinyl-coA reductase (NADPH) (EC 1.2.1.76), encoded by WP_086616800.1.
Subsystem: Oxidoreduction of electron transfer metabolites

- Succinate [cytosol] + Fumarate [extracellular space] <=> Fumarate [cytosol] + Succinate [extracellular space]. Succinate:fumarate antiporter, no gene assigned.
Subsystem: FUM transport

- 8 H+ + Sulfite + 6 Reduced ferredoxin => 3 H2O + Hydrogen sulfide + 6 Oxidized ferredoxin in the cytosol. Ferredoxin-sulfite reductase (EC 1.8.7.1), no gene assigned.
Subsystem: Sulfur Cysteine and methionine metabolism

- DTDP-L-rhamnose + NADP+ <=> DTDP-4-dehydro-6-deoxy-L-mannose + H+ + NADPH in the cytosol. DTDP-4-dehydrorhamnose reductase (EC 1.1.1.133), encoded by WP_086617551.1.
Subsystem: Lipopolysaccharide biosynthesis

- Hydrogen peroxide + Reduced thioredoxin => 2 H2O + Oxidized thioredoxin in the cytosol. Hydrogen peroxide reductase (thioredoxin) (EC 1.11.1.16), encoded by WP_086618247.1 and WP_086619767.1.
Subsystem: Cofactor and Prosthetic Group Metabolism